Tetrahydrofolate biosynthesis in Talaromyces amestolkiae

Class: Cofactor biosynthesis. Proteins placed by automatic annotation (unreviewed entries).

Sub-pathway: 7,8-dihydrofolate from 2-amino-4-hydroxy-6-hydroxymethyl-7,8-dihydropteridine diphosphate and 4-aminobenzoate
Step 1 of 2: dihydropteroate synthase (EC 2.5.1.15); 2-amino-4-hydroxy-6-hydroxymethyldihydropteridine diphosphokinase (EC 2.7.6.3); dihydroneopterin aldolase (EC 4.1.2.25). Genes: BHQ10_004472 (A0A364KY24)
  (7,8-dihydropterin-6-yl)methyl diphosphate + 4-aminobenzoate = 7,8-dihydropteroate + diphosphate [RHEA:19949]
  6-hydroxymethyl-7,8-dihydropterin + ATP = (7,8-dihydropterin-6-yl)methyl diphosphate + AMP + H(+) [RHEA:11412]
  7,8-dihydroneopterin = 6-hydroxymethyl-7,8-dihydropterin + glycolaldehyde [RHEA:10540]
